Organism: Vibrio vulnificus CMCP6. Proteins placed by automatic annotation (unreviewed entries).

Sub-pathway: sirohydrochlorin from precorrin-2
Step 1 of 1: precorrin-2 dehydrogenase (EC 1.3.1.76). Genes: VV1_2702 (A0A3Q0L6F6)
  precorrin-2 + NAD(+) = sirohydrochlorin + NADH + 2 H(+) [RHEA:15613]

Not placed at a step:
Other members. Genes: VV2_0367 (A0A3Q0KXU4), VV2_0397 (A0A3Q0KXW9), VV1_0727 (A0A3Q0L2J3)

Pathway: siroheme biosynthesis (porphyrin-containing compound metabolism) in Vibrio vulnificus CMCP6.
